Tetrahydrofolate interconversion in Polynucleobacter victoriensis

Class: One-carbon metabolism. Proteins placed by automatic annotation (unreviewed entries).

Member: glycine hydroxymethyltransferase (EC 2.1.2.1). Genes: glyA (SAMN06295916_0582, A0A212T851)
  (6R)-5,10-methylene-5,6,7,8-tetrahydrofolate + glycine + H2O = (6S)-5,6,7,8-tetrahydrofolate + L-serine [RHEA:15481]
Member: methylenetetrahydrofolate reductase (NADH) (EC 1.5.1.54); methylenetetrahydrofolate reductase [NAD(P)H] (EC 1.5.1.20). Genes: SAMN06295916_0979 (A0A212TCY9)
  (6S)-5-methyl-5,6,7,8-tetrahydrofolate + NAD(+) = (6R)-5,10-methylene-5,6,7,8-tetrahydrofolate + NADH + H(+) [RHEA:19821]
Member: methenyltetrahydrofolate cyclohydrolase (EC 3.5.4.9); methylenetetrahydrofolate dehydrogenase (NADP(+)) (EC 1.5.1.5). Genes: folD (SAMN06295916_1318, A0A212U024)
  (6R)-5,10-methenyltetrahydrofolate + H2O = (6R)-10-formyltetrahydrofolate + H(+) [RHEA:23700]
  (6R)-5,10-methylene-5,6,7,8-tetrahydrofolate + NADP(+) = (6R)-5,10-methenyltetrahydrofolate + NADPH [RHEA:22812]
